Reactions with no subsystem in Methyloglobulus morosus KoM1
Subsystem of EMBL GEMs Methyloglobulus morosus KoM1, a genome-scale metabolic model of Methyloglobulus morosus KoM1. It holds 18 reactions and 10 genes.

1. L-alanine dehydrogenase, EC 1.4.1.1
   H+ + Nicotinamide adenine dinucleotide - reduced + Ammonium + Pyruvate → L-Alanine + H2O + Nicotinamide adenine dinucleotide  (cytosol)
   Genes: WP_023493549.1

2. Biomass reaction
   0.000215957 10-Formyltetrahydrofolate + 0.497466 L-Alanine + 0.000215957 S-Adenosyl-L-methionine + 0.286451 L-Arginine + 0.233442 L-Asparagine + 0.233442 L-Aspartate + 52.4155 ATP + 0.00504062 Calcium + 0.00504062 Chloride + 0.000557809 Coenzyme A + 9.68419e-05 Co2+ + 0.129292 CTP + 0.000686609 Cu2+ + 0.0886878 L-Cysteine + 0.0253397 DATP + 0.0261638 DCTP + 0.0261638 DGTP + 0.0253397 DTTP + 0.000215957 Flavin adenine dinucleotide oxidized + 0.00650293 Fe2+ + 0.00756142 Fe3+ + 0.254849 L-Glutamine + 0.254849 L-Glutamate + 0.59329 Glycine + 0.208303 GTP + 47.0666 H2O + 0.0917461 L-Histidine + 0.281354 L-Isoleucine + 0.189029 Potassium + 0.436303 L-Leucine + 0.332324 L-Lysine + 0.148832 L-Methionine + 0.00840103 Magnesium + 0.000215957 5,10-Methylenetetrahydrofolate + 0.000669178 Mn2+ + 9.68419e-05 Menaquinol 8 + 0.00177318 Nicotinamide adenine dinucleotide + 0.000432883 Nicotinamide adenine dinucleotide phosphate + 0.179414 L-Phenylalanine + 0.214074 L-Proline + 0.000215957 Pyridoxal 5'-phosphate + 0.000215957 Riboflavin + 0.208977 L-Serine + 0.004201 Sulfate + 0.000215957 5,6,7,8-Tetrahydrofolate + 0.000215957 Thiamine diphosphate + 0.245675 L-Threonine + 0.0550478 L-Tryptophan + 0.133541 L-Tyrosine + 0.0968419 Undecaprenyl-diphospho-N-acetylmuramoyl-(N-acetylglucosamine)-L-ala-D-glu-meso-2,6-diaminopimeloyl-D-ala-D-ala + 0.139553 UTP + 0.409798 L-Valine + 0.000330231 Zinc → 52.2462 ADP + 52.2462 H+ + 52.242 Phosphate + 0.749462 Diphosphate  (cytosol)

3. CYSS2, EC 2.5.1.47
   O-Acetyl-L-serine + Thiosulfate → Acetate + S-Sulfo-L-cysteine  (cytosol)
   Genes: WP_023493315.1

4. NAD(P)H-flavin oxidoreductase, EC 1.5.1.39
   Reduced FMN + Nicotinamide adenine dinucleotide phosphate → FMN + H+ + Nicotinamide adenine dinucleotide phosphate - reduced  (cytosol)
   Genes: WP_023495362.1

5. Glutaredoxin reductase, EC 1.8.4.2
   Glutaredoxin (oxidized) + 2 Reduced glutathione → Glutaredoxin (reduced) + Oxidized glutathione  (cytosol)
   Genes: WP_023493285.1 or WP_023495953.1

6. Carboxylic acid dissociation
   H+ + Bicarbonate ⇌ Carbonic acid  (cytosol)

7. 3 hydroxyacyl CoA dehydrogenase  acetoacetyl CoA
   Acetoacetyl-CoA + H+ + Nicotinamide adenine dinucleotide - reduced ⇌ Nicotinamide adenine dinucleotide + S 3 Hydroxybutyryl CoA  (cytosol)
   Genes: WP_023493056.1

8. 3 hydroxyacyl CoA dehydratase  3 hydroxybutanoyl CoA
   S 3 Hydroxybutyryl CoA ⇌ Crotonoyl-CoA + H2O  (cytosol)

9. 2-hydroxyhepta-2,4-diene-1,7-dioate isomerase
   2-Hydroxyhepta-2-4-dienedioate ⇌ 2-Oxohept-3-ene-1,7-dioate  (cytosol)

10. 3-ketoacyl-CoA thiolase, EC 2.3.1.9
   3-Oxohexanoyl-CoA + Coenzyme A → Acetyl-CoA + Butanoyl-CoA  (cytosol)
   Genes: WP_023493057.1

11. 3-ketoacyl-CoA thiolase, EC 2.3.1.9
   3-Oxooctanoyl-CoA + Coenzyme A → Acetyl-CoA + Hexanoyl-CoA (n-C6:0CoA)  (cytosol)
   Genes: WP_023493057.1

12. 3-ketoacyl-CoA thiolase, EC 2.3.1.9
   3-Oxodecanoyl-CoA + Coenzyme A → Acetyl-CoA + Octanoyl-CoA (n-C8:0CoA)  (cytosol)
   Genes: WP_023493057.1

13. 3-ketoacyl-CoA thiolase, EC 2.3.1.9
   3-Oxododecanoyl-CoA + Coenzyme A → Acetyl-CoA + Decanoyl-CoA (n-C10:0CoA)  (cytosol)
   Genes: WP_023493057.1

14. 3-ketoacyl-CoA thiolase, EC 2.3.1.9
   3-Oxotetradecanoyl-CoA + Coenzyme A → Acetyl-CoA + Dodecanoyl-CoA (n-C12:0CoA)  (cytosol)
   Genes: WP_023493057.1

15. 3-ketoacyl-CoA thiolase, EC 2.3.1.9
   3-Oxohexadecanoyl-CoA + Coenzyme A → Acetyl-CoA + Tetradecanoyl-CoA (n-C14:0CoA)  (cytosol)
   Genes: WP_023493057.1

16. Phosphoglycerate mutase, EC 5.4.2.12
   3-Phospho-D-glycerate ⇌ D-Glycerate 2-phosphate  (cytosol)
   Genes: WP_082458425.1

17. Oxygen Independent coproporphyrinogen-III oxidase
   2 S-Adenosyl-L-methionine + Coproporphyrinogen III + 2 Nicotinamide adenine dinucleotide phosphate - reduced + 2 Ferredoxin (oxidized form 4:2) → 2 CO2 + 2 5'-Deoxyadenosine + 2 H+ + 2 L-Methionine + 2 Nicotinamide adenine dinucleotide phosphate + Protoporphyrinogen IX + 2 Ferredoxin (reduced form 4:2)  (cytosol)
   Genes: WP_023495094.1

18. Ferredoxin : nadp reductase
   H+ + Nicotinamide adenine dinucleotide - reduced + 2 Nicotinamide adenine dinucleotide phosphate + Ferredoxin (reduced form 4:2) → Nicotinamide adenine dinucleotide + 2 Nicotinamide adenine dinucleotide phosphate - reduced + Ferredoxin (oxidized form 4:2)  (cytosol)
   Genes: WP_036306835.1

Genes: WP_023493549.1, WP_023495094.1, WP_023493315.1, WP_023495362.1, WP_036306835.1, WP_023493285.1, WP_023495953.1, WP_023493056.1, WP_023493057.1, WP_082458425.1